Organism: Labedella phragmitis. Proteins placed by automatic annotation (unreviewed entries).

Sub-pathway: sn-glycerol 3-phosphate from glycerol
Step 1 of 1: glycerol kinase (EC 2.7.1.30). Genes: glpK (ELQ90_14760, A0A3S3ZHQ3)
  glycerol + ATP = sn-glycerol 3-phosphate + ADP + H(+) [RHEA:21644]

Pathway: glycerol degradation via glycerol kinase pathway (polyol metabolism) in Labedella phragmitis.
